A KEGG organism pathway
Organism: Kitasatospora setae (Prokaryotes > Bacteria > Actinomycetota > Kitasatospora)
Derived from the reference map by orthology, which does not show that the pathway is active here.

## Reaction sequence 1
Step 1: L-Valine <=> 3-Methyl-2-oxobutanoic acid. L-Valine + 2-Oxoglutarate <=> 3-Methyl-2-oxobutanoic acid + L-Glutamate (R01214, EC 2.6.1.42). Catalysed by branched-chain amino acid aminotransferase: KSE_14640, ilvE2 (KSE_28220), ilvE1 (KSE_51250).
Step 2: 3-Methyl-2-oxobutanoic acid => 2-Dehydropantoate. 5,10-Methylenetetrahydrofolate + 3-Methyl-2-oxobutanoic acid + H2O <=> Tetrahydrofolate + 2-Dehydropantoate (R01226, EC 2.1.2.11). Catalysed by 3-methyl-2-oxobutanoate hydroxymethyltransferase: panB (KSE_23520).
Step 3: 2-Dehydropantoate <=> (R)-Pantoate. (R)-Pantoate + NADP+ <=> 2-Dehydropantoate + NADPH + H+ (R02472, EC 1.1.1.169). Catalysed by 2-dehydropantoate 2-reductase: panE (KSE_02720), KSE_15110.
Step 4: New starting compound: L-Aspartate => beta-Alanine. L-Aspartate <=> beta-Alanine + CO2 (R00489, EC 4.1.1.11). Catalysed by aspartate 1-decarboxylase: panD1 (KSE_34000), panD2 (KSE_70480).
Step 5: (R)-Pantoate + beta-Alanine => Pantothenate. ATP + (R)-Pantoate + beta-Alanine <=> AMP + Diphosphate + Pantothenate (R02473, EC 6.3.2.1). Catalysed by pantoate--beta-alanine ligase: panC2 (KSE_01480), panC1 (KSE_33990).

## Reaction sequence 2
Step 1: Pantothenate => D-4'-Phosphopantothenate. ATP + Pantothenate <=> ADP + D-4'-Phosphopantothenate (R03018, EC 2.7.1.33). Catalysed by type I pantothenate kinase: coaA (KSE_31260); type III pantothenate kinase: coaX (KSE_34030).
Step 2: D-4'-Phosphopantothenate => (R)-4'-Phosphopantothenoyl-L-cysteine. CTP + D-4'-Phosphopantothenate + L-Cysteine <=> CMP + Diphosphate + (R)-4'-Phosphopantothenoyl-L-cysteine (R04231, EC 6.3.2.5). Catalysed by phosphopantothenoylcysteine decarboxylase / phosphopantothenate---cysteine ligase: coaBC (KSE_13840).
Step 3: (R)-4'-Phosphopantothenoyl-L-cysteine => Pantetheine 4'-phosphate. (R)-4'-Phosphopantothenoyl-L-cysteine <=> Pantetheine 4'-phosphate + CO2 (R03269, EC 4.1.1.36). Catalysed by phosphopantothenoylcysteine decarboxylase / phosphopantothenate---cysteine ligase: coaBC.
Step 4: Pantetheine 4'-phosphate <=> Dephospho-CoA. ATP + Pantetheine 4'-phosphate <=> Diphosphate + Dephospho-CoA (R03035, EC 2.7.7.3). Catalysed by pantetheine-phosphate adenylyltransferase: coaD (KSE_51610).
Step 5: Dephospho-CoA => CoA. ATP + Dephospho-CoA <=> ADP + CoA (R00130, EC 2.7.1.24). Catalysed by dephospho-CoA kinase: KSE_20170.

## Further reactions
- 3-Aminopropanal => beta-Alanine. 3-Aminopropanal + NAD+ + H2O <=> beta-Alanine + NADH + H+ (R00904, EC 1.2.1.3). Catalysed by aldehyde dehydrogenase (NAD+): KSE_20400, KSE_30090.
- CoA + Apo-[acyl-carrier protein] => Acyl-carrier protein + Adenosine 3',5'-bisphosphate. CoA + Apo-[acyl-carrier protein] <=> Adenosine 3',5'-bisphosphate + Acyl-carrier protein (R01625, EC 2.7.8.7, 2.7.8.-). Catalysed by holo-[acyl-carrier protein] synthase: acpS1 (KSE_31240), acpS2 (KSE_65950); 4'-phosphopantetheinyl transferase: KSE_03780, KSE_16810, KSE_24450, KSE_27560, KSE_32850, KSE_65270, KSE_67520.
- Pyruvate => (S)-2-Acetolactate. (S)-2-Acetolactate + CO2 <=> 2 Pyruvate (R00226, EC 2.2.1.6). Catalysed by acetolactate synthase I/II/III large subunit: ilvB (KSE_51180); acetolactate synthase I/III small subunit: ilvN (KSE_51190).
- (S)-2-Acetolactate => (R)-2,3-Dihydroxy-3-methylbutanoate. (R)-2,3-Dihydroxy-3-methylbutanoate + NADP+ <=> (S)-2-Acetolactate + NADPH + H+ (R04439, EC 1.1.1.86). Catalysed by ketol-acid reductoisomerase: ilvC (KSE_51200).
- (R)-2,3-Dihydroxy-3-methylbutanoate => 3-Methyl-2-oxobutanoic acid. (R)-2,3-Dihydroxy-3-methylbutanoate <=> 3-Methyl-2-oxobutanoic acid + H2O (R04441, EC 4.2.1.9). Catalysed by dihydroxy-acid dehydratase: ilvD (KSE_33850).
- 3-Ureidopropionate => beta-Alanine. 3-Ureidopropionate + H2O <=> beta-Alanine + CO2 + Ammonia (R00905, EC 3.5.1.6). Catalysed by beta-ureidopropionase / N-carbamoyl-L-amino-acid hydrolase: KSE_29690.
- Pantetheine => Pantetheine 4'-phosphate. ATP + Pantetheine <=> ADP + Pantetheine 4'-phosphate (R02971, EC 2.7.1.33). Catalysed by type I pantothenate kinase: coaA; type III pantothenate kinase: coaX.
- N-((R)-Pantothenoyl)-L-cysteine => (R)-4'-Phosphopantothenoyl-L-cysteine. ATP + N-((R)-Pantothenoyl)-L-cysteine <=> ADP + (R)-4'-Phosphopantothenoyl-L-cysteine (R04391, EC 2.7.1.33). Catalysed by type I pantothenate kinase: coaA; type III pantothenate kinase: coaX.

The pathway described above: Pantothenate and CoA biosynthesis - Kitasatospora setae
KEGG pathway ksk00770
Class: Metabolism > Metabolism of cofactors and vitamins

## Modules complete in this genome
- Valine/isoleucine biosynthesis, pyruvate => valine / 2-oxobutanoate => isoleucine (M00019)
- Pantothenate biosynthesis, valine/L-aspartate => pantothenate (M00119)
- Coenzyme A biosynthesis, pantothenate => CoA (M00120)
